Proline biosynthesis in Solibacillus silvestris StLB046

Genome GCF_000271325.1 (Bacilli); 3 of 4 orthologous groups present.

- ProB, Glutamate 5-kinase (COG0263; EC 2.7.2.11): SSIL_RS13465 (WP_014824228.1, 360 aa)
- ProA, Gamma-glutamyl phosphate reductase (COG0014; EC 1.2.1.41): SSIL_RS13470 (WP_014824229.1, 421 aa)
- ProC, Pyrroline-5-carboxylate reductase (COG0345; EC 1.5.1.2): SSIL_RS07340 (WP_008405162.1, 269 aa), SSIL_RS12375 (WP_014824051.1, 268 aa)
Not found in this genome: OCDMu (COG2423)
